Amino acid metabolism > biosynthesis > pyruvate family > pyruvate-derived amino acids > leucine > isopropylmalate isomerase heterodimer > large subunit
Zoysia japonica ssp. nagirizaki, MapMan bin assignment (PLAZA 5.0)

Identifier: 4.1.3.2.5.2.1
Parent bin: Amino acid metabolism > biosynthesis > pyruvate family > pyruvate-derived amino acids > leucine > isopropylmalate isomerase heterodimer

Genes assigned to this bin (1):
- Zjn_sc00152.1.g01010.1.sm.mkhc
